Organism: Genlisea aurea
Source: PlantRegMap
Method: promoter scan with the factor's binding motif, no further support

Genes with the motif in their promoter (400):
M569_00026, M569_00051, M569_00131, M569_00143, M569_00192, M569_00339, M569_00510, M569_00660, M569_00708, M569_00714, M569_00718, M569_00750, M569_00815, M569_00883, M569_00887, M569_00954, M569_01020, M569_01054, M569_01311, M569_01349, M569_01463, M569_01501, M569_01592, M569_01624, M569_01632,
M569_01651, M569_01652, M569_01663, M569_01677, M569_01699, M569_01704, M569_01777, M569_02031, M569_02035, M569_02039, M569_02066, M569_02081, M569_02087, M569_02107, M569_02114, M569_02145, M569_02170, M569_02270, M569_02304, M569_02308, M569_02337, M569_02552, M569_02661, M569_02662, M569_02671,
M569_02797, M569_02812, M569_02853, M569_02969, M569_02977, M569_03022, M569_03099, M569_03138, M569_03200, M569_03250, M569_03272, M569_03288, M569_03298, M569_03320, M569_03424, M569_03628, M569_03630, M569_03723, M569_03727, M569_03732, M569_03848, M569_03895, M569_03897, M569_03936, M569_03980,
M569_03988, M569_03991, M569_03996, M569_04009, M569_04010, M569_04023, M569_04059, M569_04060, M569_04081, M569_04118, M569_04161, M569_04162, M569_04175, M569_04238, M569_04251, M569_04332, M569_04351, M569_04352, M569_04430, M569_04485, M569_04550, M569_04556, M569_04613, M569_04657, M569_04658,
M569_04687, M569_04722, M569_04732, M569_04854, M569_04869, M569_04875, M569_04979, M569_05038, M569_05058, M569_05094, M569_05215, M569_05217, M569_05218, M569_05281, M569_05283, M569_05293, M569_05526, M569_05528, M569_05562, M569_05612, M569_05619, M569_05620, M569_05649, M569_05710, M569_05715,
M569_05716, M569_05739, M569_05746, M569_05783, M569_05784, M569_05785, M569_05888, M569_05951, M569_05954, M569_06008, M569_06012, M569_06023, M569_06026, M569_06142, M569_06226, M569_06254, M569_06330, M569_06335, M569_06346, M569_06391, M569_06411, M569_06510, M569_06582, M569_06623, M569_06636,
M569_06713, M569_06725, M569_06730, M569_06740, M569_06773, M569_06776, M569_06880, M569_06993, M569_07068, M569_07076, M569_07085, M569_07105, M569_07131, M569_07133, M569_07136, M569_07142, M569_07162, M569_07268, M569_07322, M569_07324, M569_07335, M569_07381, M569_07459, M569_07460, M569_07487,
M569_07496, M569_07594, M569_07684, M569_07787, M569_07813, M569_07898, M569_07916, M569_07966, M569_08063, M569_08152, M569_08263, M569_08357, M569_08358, M569_08367, M569_08474, M569_08482, M569_08495, M569_08624, M569_08638, M569_08653, M569_08660, M569_08668, M569_08680, M569_08681, M569_08690,
M569_08762, M569_08780, M569_08957, M569_09001, M569_09042, M569_09069, M569_09129, M569_09139, M569_09195, M569_09196, M569_09270, M569_09290, M569_09312, M569_09399, M569_09469, M569_09548, M569_09822, M569_09920, M569_09922, M569_09924, M569_09931, M569_09942, M569_09950, M569_09990, M569_10046,
M569_10078, M569_10106, M569_10151, M569_10181, M569_10182, M569_10345, M569_10346, M569_10352, M569_10395, M569_10512, M569_10561, M569_10579, M569_10591, M569_10615, M569_10654, M569_10667, M569_10676, M569_10722, M569_10816, M569_10878, M569_10902, M569_10941, M569_11036, M569_11076, M569_11135,
M569_11143, M569_11149, M569_11170, M569_11171, M569_11235, M569_11287, M569_11295, M569_11298, M569_11299, M569_11307, M569_11397, M569_11461, M569_11479, M569_11494, M569_11572, M569_11691, M569_11744, M569_11765, M569_11768, M569_11777, M569_11835, M569_11841, M569_11901, M569_11942, M569_12027,
M569_12062, M569_12147, M569_12269, M569_12299, M569_12303, M569_12337, M569_12470, M569_12478, M569_12501, M569_12529, M569_12598, M569_12617, M569_12632, M569_12647, M569_12705, M569_12719, M569_12912, M569_12924, M569_12947, M569_12959, M569_12960, M569_12988, M569_12992, M569_13039, M569_13094,
M569_13104, M569_13129, M569_13174, M569_13185, M569_13453, M569_13541, M569_13569, M569_13631, M569_13678, M569_13761, M569_13836, M569_13873, M569_13876, M569_13898, M569_13930, M569_13991, M569_13992, M569_14020, M569_14147, M569_14152, M569_14170, M569_14211, M569_14235, M569_14270, M569_14330,
M569_14339, M569_14355, M569_14377, M569_14607, M569_14631, M569_14659, M569_14774, M569_14776, M569_14818, M569_14845, M569_14864, M569_14903, M569_14922, M569_14989, M569_15005, M569_15090, M569_15091, M569_15108, M569_15123, M569_15140, M569_15201, M569_15202, M569_15228, M569_15266, M569_15521,
M569_15527, M569_15618, M569_15650, M569_15685, M569_15694, M569_15833, M569_15842, M569_15875, M569_15929, M569_15930, M569_15943, M569_15948, M569_15983, M569_15996, M569_15997, M569_16039, M569_16105, M569_16114, M569_16167, M569_16193, M569_16200, M569_16257, M569_16342, M569_16346, M569_16421,
M569_16441, M569_16534, M569_16567, M569_16596, M569_16677, M569_16721, M569_16746, M569_16751, M569_16826, M569_16845, M569_16904, M569_17088, M569_17093, M569_17313, M569_17314, M569_17346, M569_17347, M569_17369, M569_17377, M569_17383, M569_17464, M569_17532, M569_17551, M569_17656, M569_17658

Regulon: M569_02465 targets
